One subsystem of EMBL GEMs Desulfotomaculum aeronauticum DSM 10349, a genome-scale metabolic model of Desulfotomaculum aeronauticum DSM 10349: 9 reactions and 13 genes.
The model file names no subsystems; reactions are grouped by the subsystem or pathway that their identifiers have in BiGG, VMH, KEGG or MetaCyc, so a group may be only a fragment of its pathway.

1. Calcium transport via ABC system, EC 3.6.3.8
   ATP [cytosol] + H2O [cytosol] + Calcium [extracellular space] -> ADP [cytosol] + Calcium [cytosol] + H+ [cytosol] + Phosphate [cytosol]
   Genes: WP_072916317.1

2. Glycerol-3-phosphate dehydrogenase (ubiquinone-8)
   Glycerol 3-phosphate + Ubiquinone-8 -> Dihydroxyacetone phosphate + Ubiquinol-8  (cytosol)
   Genes: WP_072916532.1 and WP_072916540.1

3. Glycerol-3-phosphate dehydrogenase (menaquinone-8)
   Glycerol 3-phosphate + Menaquinone 8 -> Dihydroxyacetone phosphate + Menaquinol 8  (cytosol)
   Genes: WP_072916532.1 and WP_072916540.1

4. Glycerol-3-phosphate dehydrogenase (demethylmenaquinone-8), EC 1.1.99.5
   2-Demethylmenaquinone 8 + Glycerol 3-phosphate -> 2-Demethylmenaquinol 8 + Dihydroxyacetone phosphate  (cytosol)
   Genes: WP_072916532.1 and WP_072916540.1

5. NADH dehydrogenase (ubiquinone-8 )
   H+ + NADH + Ubiquinone-8 -> NAD+ + Ubiquinol-8  (cytosol)
   Genes: WP_072916775.1

6. Nitrite Reductase (NADH), EC 1.7.1.4
   5 H+ + 3 NADH + Nitrite -> 2 H2O + 3 NAD+ + Ammonium  (cytosol)
   Genes: WP_072917321.1

7. Pyruvate oxidase
   H2O + Pyruvate + Ubiquinone-8 -> Acetate + CO2 + Ubiquinol-8  (cytosol)
   Genes: WP_084082436.1

8. Succinate dehyrdogenase
   FADH2 + Ubiquinone-8 -> FAD + Ubiquinol-8  (cytosol)
   Genes: WP_072915612.1 and WP_072915615.1 and WP_072915617.1

9. Thioredoxin reductase (NADPH), EC 1.8.1.9
   H+ + NADPH + Oxidized thioredoxin -> NADP+ + Reduced thioredoxin  (cytosol)
   Genes: WP_072910320.1 or WP_072910337.1 or WP_072913028.1 or WP_072917867.1

Genes: WP_072916317.1, WP_072916532.1, WP_072916540.1, WP_072916775.1, WP_072917321.1, WP_084082436.1, WP_072915612.1, WP_072915615.1, WP_072915617.1, WP_072910320.1, WP_072910337.1, WP_072913028.1, WP_072917867.1

Subsystem: Oxidative Phosphorylation